Organism: Citrus sinensis
Source: SweetorangeCyc enzyme list, placed on PMN pathways by enzyme name (computationally predicted pathway/genome database)

Reaction steps:
1. GTP + H2O => H+ + formate + 7,8-dihydroneopterin 3'-triphosphate (EC 3.5.4.16)
   enzyme: GTP cyclohydrolase I, encoded by ORANGE1.1G019705M.G
2. 7,8-dihydroneopterin 3'-triphosphate + H2O => H+ + 7,8-dihydroneopterin 3'-phosphate + diphosphate (EC 3.6.1.67)
   no enzyme is linked to this step in the database
3. 7,8-dihydroneopterin 3'-phosphate + H2O => D-erythro-7,8-dihydroneopterin + phosphate (EC 3.6.1)
   no enzyme is linked to this step in the database
4. D-erythro-7,8-dihydroneopterin => glycolaldehyde + 6-(hydroxymethyl)-7,8-dihydropterin (EC 4.1.2.25)
   enzyme: dihydroneopterin aldolase, encoded by ORANGE1.1G032783M.G
5. 6-(hydroxymethyl)-7,8-dihydropterin + ATP => H+ + (7,8-dihydropterin-6-yl)methyl diphosphate + AMP (EC 2.7.6.3)
   enzyme: 2-amino-4-hydroxy-6-hydroxymethyldihydropteridine diphosphokinase, encoded by ORANGE1.1G038230M.G
6. chorismate + L-glutamine => 4-amino-4-deoxychorismate + L-glutamate (EC 2.6.1.85)
   enzyme: 4-amino-4-deoxychorismate synthase, encoded by ORANGE1.1G044177M.G, ORANGE1.1G046651M.G
7. 4-amino-4-deoxychorismate => H+ + 4-aminobenzoate + pyruvate (EC 4.1.3.38)
   enzyme: aminodeoxychorismate lyase, encoded by ORANGE1.1G017245M.G, ORANGE1.1G017872M.G, ORANGE1.1G016536M.G
8. (7,8-dihydropterin-6-yl)methyl diphosphate + 4-aminobenzoate => 7,8-dihydropteroate + diphosphate (EC 2.5.1.15)
   enzyme: dihydropteroate synthase, encoded by ORANGE1.1G038230M.G
   follows step 5
9. L-glutamate + 7,8-dihydropteroate + ATP => H+ + 7,8-dihydrofolate monoglutamate + phosphate + ADP (EC 6.3.2.12)
   enzyme: dihydrofolate synthetase, encoded by ORANGE1.1G017061M.G
10. a 7,8-dihydrofolate + NADPH + H+ => a tetrahydrofolate + NADP+ (EC 1.5.1.3)
   enzyme: dihydrofolate reductase, encoded by ORANGE1.1G025495M.G, ORANGE1.1G024737M.G, ORANGE1.1G027454M.G, ORANGE1.1G009747M.G
11. a tetrahydrofolate + L-glutamate + ATP => a tetrahydrofolate + ADP + phosphate (EC 6.3.2.17)
   enzyme: folylpoly-alpha-glutamate synthetase, encoded by ORANGE1.1G048728M.G, ORANGE1.1G006403M.G
12. 5,6,7,8-tetrahydrofolate + L-glutamate + ATP => 2 H+ + THF-L-glutamate + ADP + phosphate (EC 6.3.2.17)
   enzyme: Tetrahydrofolate synthase, encoded by ORANGE1.1G048728M.G, ORANGE1.1G006403M.G
   follows step 10
13. UDP-α-D-glucose + 4-aminobenzoate => p-aminobenzoate-β-D-glucopyranosyl ester + UDP
   no enzyme is linked to this step in the database
   follows step 7
14. a 5,10-methenyltetrahydrofolate + H2O <=> an N10-formyltetrahydrofolate + H+ (EC 3.5.4.9)
   enzyme: methenyltetrahydrofolate cyclohydrolase, encoded by ORANGE1.1G022295M.G, ORANGE1.1G017184M.G, ORANGE1.1G017679M.G
15. an N10-formyltetrahydrofolate + ADP + phosphate <=> a tetrahydrofolate + ATP + formate (EC 6.3.4.3)
   enzyme: formate:tetrahydropteroylpolyglutamate ligase, encoded by ORANGE1.1G044054M.G, ORANGE1.1G006673M.G, ORANGE1.1G042073M.G

Genes (21): ORANGE1.1G019705M.G, ORANGE1.1G032783M.G, ORANGE1.1G038230M.G, ORANGE1.1G044177M.G, ORANGE1.1G046651M.G, ORANGE1.1G017245M.G, ORANGE1.1G017872M.G, ORANGE1.1G016536M.G, ORANGE1.1G017061M.G, ORANGE1.1G025495M.G, ORANGE1.1G024737M.G, ORANGE1.1G027454M.G, ORANGE1.1G009747M.G, ORANGE1.1G048728M.G, ORANGE1.1G006403M.G, ORANGE1.1G022295M.G, ORANGE1.1G017184M.G, ORANGE1.1G017679M.G, ORANGE1.1G044054M.G, ORANGE1.1G006673M.G, ORANGE1.1G042073M.G

This is the pathway tetrahydrofolate biosynthesis II

Identifier: PWY-3742
Pathway class: Folate Biosynthesis
Evidence in the reference record: computational

Summary (from the reference record of this pathway):
General information: Tetrahydrofolate (vitamin B9) and its derivatives, commonly termed folates, are vital cofactors for enzymes mediating one-carbon-transfer reactions [PMID 9190084] [PMID 10785666]. Folates are involved in a wide range of key metabolic functions including the biosynthesis of methionine, purines, thymidylate and panthotenate. In plants folates are also involved in photorespiration, amino acid metabolism and chloroplastic protein biosynthesis [PMID 11960743] [PMID 12644692]. The fluxes through C1 pathways mediated by folates are especially high for methylated compounds such as the secondary metabolites lignin, alkaloids and betaines and for primary metabolites such as choline, pectine and chlorophyll [PMID 11337394]. Although the biosynthetic steps in microbial folate biosynthesis essentially mirror the plant variant several differences are noteworthy. In contrast to the bacteria pathway (superpathway of tetrahydrofolate biosynthesis and salvage) which predominantly takes place in the cytosol, the plant variant of tetrahydrofolate biosynthesis is split between three subcellular compartments [PMID 11960743]. Several plant enzymes involved in the tetrahydrofolate biosynthesis differ from their microbial counterparts with regard to functionality, regulation and composition [PMID 9190084] [PMID 14745019] [PMID 15500462]. Plants prefer the polyglutamylated forms of folates (compare folate polyglutamylation, folate polyglutamylation II) since the turnover rate of those compounds is markedly increased [PMID 9190084] and meets the high demands for folates as observed in plants [PMID 11960743]. In addition the conjugated forms of folate facilitate the retention of the vitamin within the cell and its subcellular compartments [PMID 1916088]. Bacteria, fungi, and plants synthesize folates de novo, but humans are unable to synthesize folate and need a dietary supply. Lack of folate is the most serious vitamin deficiency decease for humans and results in reduced DNA synthesis and cell division rate. Folates are, to a varying degree, all unstable, due to the oxidative cleavage into pteridine and pPABA glutamate moieties which is additionally promoted by light. The high demand for folate in fundamental metabolic processes and their chemical susceptibility to oxygen and light may be part of the difficulties to prevent folate deficiency even in highly developed countries and has aroused intensive research to genetically engineer the folate biosynthetic pathway. Special information: Folates are tripartite molecules and are made up of pterin, p-aminobenzoate (pABA) and glutamate moieties. In plants the pterin moiety is formed from GTP in the cytosol, which couples to pABA (synthesized in plastids) in mitochondria followed by subsequent glutamylation and reduction steps which may take place in cytosol, mitochondria and plastids [PMID 11960743] [PMID 11752472]. The one-carbon units are either attached to the N-5 of the pterin moiety, to the N-10 of the pAPA moiety or are brigded in between those two (e.g. 5,10-methenyl or methylene-THF). Increased efforts in research to unravel the plant folate biosynthesis have recently resulted in the cloning of the missing plant enzymes - aminodeoxychorismate synthase (ADCS) [PMID 14745019], aminodeoxychorismate lyase (ADC lyase) [PMID 15500462] and dihydroneopterin aldolase (DHN aldolase) [PMID 15107504] [PMID 15165863]completing the enzymatic steps in folate biosynthesis. In the pABA branch a reaction unique to plants has been identified, which reversibly converts pABA to its glucose ester by a cytosolic glucosyltransferase. It has been shown that most of the pAPA in plants exists as glucose ester. Although the physiological function of this reaction remains to be elucidated the glucose ester was proposed to be involved in storage and transportation processes of pAPA [PMID 12668665]. The complete set of folate enzymes is only present in mitochondria. However, the recent discovery that folylpolyglutamate synthases are present in cytosol, mitochondria and plastids with each of them encoded by a different gene in Arabidopsis thaliana [PMID 11752472] points to the fact that at least parts of the pathway can be carried out independently in those compartments. Interestingly, the enzyme hydrolyzing the polyglutamylated folates (γ-glutamyl hydrolase) has been found to be an extracellular enzyme in plants [PMID 8912628]. Consequently, the transport and exact conversion of folates and their derivatives within the different cell compartments and their regulation pattern remains to be clarified before successfully attempting the endeavor to genetically engineer this pathway.
